Galactose metabolism in Paenibacillus pasadenensis

Class: Carbohydrate metabolism. Proteins placed by automatic annotation (unreviewed entries).

Member: galactokinase (EC 2.7.1.6). Genes: galK (B8V81_1601, A0A2N5NAK1)
  alpha-D-galactose + ATP = alpha-D-galactose 1-phosphate + ADP + H(+) [RHEA:13553]
Member: UDP-glucose--hexose-1-phosphate uridylyltransferase (EC 2.7.7.12). Genes: galT (B8V81_1599, A0A2N5NAM6)
  alpha-D-galactose 1-phosphate + UDP-alpha-D-glucose = alpha-D-glucose 1-phosphate + UDP-alpha-D-galactose [RHEA:13989]
Member: UDP-glucose 4-epimerase (EC 5.1.3.2). Genes: B8V81_1600 (A0A2N5NAJ9)
  UDP-alpha-D-glucose = UDP-alpha-D-galactose [RHEA:22168]
